A KEGG organism pathway
Organism: Pectobacterium actinidiae (Prokaryotes > Bacteria > Enterobacteria > Pectobacterium)
Derived from the reference map by orthology, which does not show that the pathway is active here.

[Reaction sequence 1]
(1) GTP => 2,5-Diamino-6-(5-phospho-D-ribosylamino)pyrimidin-4(3H)-one. GTP + 4 H2O <=> Formate + 2,5-Diamino-6-(5-phospho-D-ribosylamino)pyrimidin-4(3H)-one + 2 Orthophosphate (R00425, EC 3.5.4.25). Catalysed by GTP cyclohydrolase II: ribA (M9782_14365).
(2) 2,5-Diamino-6-(5-phospho-D-ribosylamino)pyrimidin-4(3H)-one => 5-Amino-6-(5'-phosphoribosylamino)uracil. 2,5-Diamino-6-(5-phospho-D-ribosylamino)pyrimidin-4(3H)-one + H2O <=> 5-Amino-6-(5'-phosphoribosylamino)uracil + Ammonia (R03459, EC 3.5.4.26). Catalysed by diaminohydroxyphosphoribosylaminopyrimidine deaminase / 5-amino-6-(5-phosphoribosylamino)uracil reductase: ribD (M9782_07700).
(3) 5-Amino-6-(5'-phosphoribosylamino)uracil => 5-Amino-6-(5'-phospho-D-ribitylamino)uracil. 5-Amino-6-(5'-phospho-D-ribitylamino)uracil + NADP+ <=> 5-Amino-6-(5'-phosphoribosylamino)uracil + NADPH + H+ (R03458, EC 1.1.1.193). Catalysed by diaminohydroxyphosphoribosylaminopyrimidine deaminase / 5-amino-6-(5-phosphoribosylamino)uracil reductase: ribD.
(4) 5-Amino-6-(5'-phospho-D-ribitylamino)uracil => 5-Amino-6-(1-D-ribitylamino)uracil. 5-Amino-6-(5'-phospho-D-ribitylamino)uracil + H2O <=> 5-Amino-6-(1-D-ribitylamino)uracil + Orthophosphate (R07280, EC 3.1.3.104). Catalysed by FMN hydrolase / 5-amino-6-(5-phospho-D-ribitylamino)uracil phosphatase: yigB (M9782_00565).
(5) New starting compound: D-Ribulose 5-phosphate => L-3,4-Dihydroxybutan-2-one 4-phosphate. D-Ribulose 5-phosphate <=> L-3,4-Dihydroxybutan-2-one 4-phosphate + Formate (R07281, EC 4.1.99.12). Catalysed by 3,4-dihydroxy 2-butanone 4-phosphate synthase: ribB (M9782_06540).
(6) 5-Amino-6-(1-D-ribitylamino)uracil + L-3,4-Dihydroxybutan-2-one 4-phosphate => 6,7-Dimethyl-8-(D-ribityl)lumazine. 5-Amino-6-(1-D-ribitylamino)uracil + L-3,4-Dihydroxybutan-2-one 4-phosphate <=> 6,7-Dimethyl-8-(D-ribityl)lumazine + 2 H2O + Orthophosphate (R04457, EC 2.5.1.78). Catalysed by 6,7-dimethyl-8-ribityllumazine synthase: ribE (M9782_07705).
(7) 6,7-Dimethyl-8-(D-ribityl)lumazine => Riboflavin. 2 6,7-Dimethyl-8-(D-ribityl)lumazine <=> Riboflavin + 5-Amino-6-(1-D-ribitylamino)uracil (R00066, EC 2.5.1.9). Catalysed by riboflavin synthase: M9782_14465.
(8) Riboflavin => FMN. ATP + Riboflavin <=> ADP + FMN (R00549, EC 2.7.1.26). Catalysed by riboflavin kinase / FMN adenylyltransferase: ribF (M9782_20625).
(9) FMN => FAD. ATP + FMN <=> Diphosphate + FAD (R00161, EC 2.7.7.2). Catalysed by riboflavin kinase / FMN adenylyltransferase: ribF.

[Further reactions]
FMN => Riboflavin. FMN + H2O <=> Riboflavin + Orthophosphate (R00548, EC 3.1.3.102). Catalysed by FMN hydrolase / 5-amino-6-(5-phospho-D-ribitylamino)uracil phosphatase: yigB.
Riboflavin => Reduced riboflavin. Reduced riboflavin + NADP+ <=> Riboflavin + NADPH + H+ (R05707, EC 1.5.1.41). Catalysed by NAD(P)H-flavin reductase: fre (M9782_03230).
FMN => Reduced FMN. Reduced FMN + NAD+ <=> FMN + NADH + H+ (R05705, EC 1.5.1.39, 1.5.1.41). Catalysed by NAD(P)H-flavin reductase: fre; FMN reductase [NAD(P)H]: M9782_04060.
Dimethylallyl phosphate + Reduced FMN => Prenylated FMNH2. Dimethylallyl phosphate + Reduced FMN <=> Prenylated FMNH2 + Orthophosphate (R11225, EC 2.5.1.129). Catalysed by flavin prenyltransferase: M9782_16575.
FMN => Reduced FMN. Reduced FMN + NADP+ <=> FMN + NADPH + H+ (R05706, EC 1.5.1.39). Catalysed by FMN reductase [NAD(P)H]: M9782_04060.
Riboflavin => Reduced riboflavin. Reduced riboflavin + NAD+ <=> Riboflavin + NADH + H+ (R09750, EC 1.5.1.41). Catalysed by NAD(P)H-flavin reductase: fre.
Dimethylallyl diphosphate => Dimethylallyl phosphate. Dimethylallyl diphosphate + H2O <=> Dimethylallyl phosphate + Orthophosphate (R12896, EC 3.6.1.-). Catalysed by ADP-ribose diphosphatase: nudF (M9782_03955); phosphatase NudJ: M9782_11870.
Prenol => Dimethylallyl phosphate. Prenol + ATP <=> Dimethylallyl phosphate + ADP (R12897, EC 2.7.1.-). Catalysed by hydroxyethylthiazole kinase: thiM (M9782_17325).

[Compounds on the reference map, across all species]
FAD; GTP; FMN; D-Ribulose 5-phosphate; Dimethylallyl diphosphate; Riboflavin; Ribitol; Reduced riboflavin; 5-Amino-6-(5'-phosphoribosylamino)uracil; 2,5-Diamino-6-(5-phospho-D-ribosylamino)pyrimidin-4(3H)-one; FADH2; Prenol; Lumichrome; Reduced FMN; Dimethylbenzimidazole; 6,7-Dimethyl-8-(D-ribityl)lumazine; 5-Amino-6-(5'-phospho-D-ribitylamino)uracil; 5-Amino-6-(1-D-ribitylamino)uracil; 7-Hydroxy-6-methyl-8-ribityllumazine; L-3,4-Dihydroxybutan-2-one 4-phosphate; 2-Amino-5-formylamino-6-(5-phospho-D-ribosylamino)pyrimidin-4(3H)-one; 2,5-Diamino-6-(5-phospho-D-ribitylamino)pyrimidin-4(3H)-one; Dimethylallyl phosphate; Prenylated FMNH2

This pathway is Riboflavin metabolism - Pectobacterium actinidiae.
KEGG pathway pacb00740
Class: Metabolism > Metabolism of cofactors and vitamins

[Modules complete in this genome]
Riboflavin biosynthesis, plants and bacteria, GTP => riboflavin/FMN/FAD (M00125)

[Related pathways]
Pentose phosphate pathway; Pentose and glucuronate interconversions; Purine metabolism; Porphyrin metabolism; Terpenoid backbone biosynthesis
